Steroid biosynthesis in Electrophorus electricus

Class: Lipid metabolism. Proteins placed by automatic annotation (unreviewed entries).

Other members. Genes: CYP17A1 (A0A4W4DQ95)
